Pathway: Acarbose and validamycin biosynthesis - Floricoccus penangensis
KEGG pathway fpen00525
Organism: Floricoccus penangensis (Prokaryotes > Bacteria > Bacilli > Floricoccus)
Derived from the reference map by orthology, which does not show that the pathway is active here.
Only part of this genome's gene assignments is listed here.
Class: Metabolism > Biosynthesis of other secondary metabolites

## Reactions
- D-Glucose 1-phosphate => dTDP-glucose. dTTP + D-Glucose 1-phosphate <=> Diphosphate + dTDP-glucose (R02328, EC 2.7.7.24). Catalysed by glucose-1-phosphate thymidylyltransferase: rfbA (KIW23_01540).
- dTDP-glucose => dTDP-4-oxo-6-deoxy-D-glucose. dTDP-glucose <=> dTDP-4-oxo-6-deoxy-D-glucose + H2O (R06513, EC 4.2.1.46). Catalysed by dTDP-glucose 4,6-dehydratase: rfbB (KIW23_01550).
